A KEGG organism pathway
Organism: Plautia stali symbiont (Prokaryotes > Bacteria > Enterobacteria > unclassified Enterobacteriaceae)
Derived from the reference map by orthology, which does not show that the pathway is active here.
Only part of this genome's gene assignments is listed here.

[Reaction sequence 1]
1. Sulfate <=> Adenylyl sulfate. ATP + Sulfate <=> Diphosphate + Adenylyl sulfate (R00529, EC 2.7.7.4). Catalysed by sulfate adenylyltransferase subunit 1: E05_45060; sulfate adenylyltransferase subunit 2: E05_45050.
2. Adenylyl sulfate => 3'-Phosphoadenylyl sulfate. ATP + Adenylyl sulfate <=> ADP + 3'-Phosphoadenylyl sulfate (R00509, EC 2.7.1.25). Catalysed by adenylylsulfate kinase: E05_45070.
3. 3'-Phosphoadenylyl sulfate => Sulfite. Thioredoxin + 3'-Phosphoadenylyl sulfate <=> Thioredoxin disulfide + Sulfite + Adenosine 3',5'-bisphosphate (R02021, EC 1.8.4.8). Catalysed by phosphoadenosine phosphosulfate reductase: E05_45010.
4. Sulfite <=> Hydrogen sulfide. Hydrogen sulfide + 3 NADP+ + 3 H2O <=> Sulfite + 3 NADPH + 3 H+ (R00858, EC 1.8.1.2). Catalysed by sulfite reductase (NADPH) hemoprotein beta-component: E05_45000.

[Reaction sequence 2]
1. L-Serine => O-Acetyl-L-serine. L-Serine + Acetyl-CoA <=> O-Acetyl-L-serine + CoA (R00586, EC 2.3.1.30). Catalysed by serine O-acetyltransferase: E05_31710.
2. O-Acetyl-L-serine + Hydrogen sulfide => L-Cysteine. O-Acetyl-L-serine + Hydrogen sulfide <=> L-Cysteine + Acetate (R00897, EC 2.5.1.47). Catalysed by cysteine synthase: E05_25480.

[Further reactions]
3'-Phosphoadenylyl sulfate => Adenylyl sulfate. 3'-Phosphoadenylyl sulfate + H2O <=> Adenylyl sulfate + Orthophosphate (R00508, EC 3.1.3.7). Catalysed by 3'(2'), 5'-bisphosphate nucleotidase: E05_30100.
O-Succinyl-L-homoserine + Hydrogen sulfide => Succinate + L-Homocysteine. O-Succinyl-L-homoserine + Hydrogen sulfide <=> L-Homocysteine + Succinate (R01288, EC 2.5.1.48). Catalysed by cystathionine gamma-synthase: E05_30770.
Thiosulfate => Sulfite. Thiosulfate + Cyanide ion <=> Sulfite + Thiocyanate (R01931, EC 2.8.1.1). Catalysed by thiosulfate/3-mercaptopyruvate sulfurtransferase: E05_26810; thiosulfate sulfurtransferase: E05_41680.
L-Homoserine => O-Succinyl-L-homoserine. Succinyl-CoA + L-Homoserine <=> CoA + O-Succinyl-L-homoserine (R01777, EC 2.3.1.46). Catalysed by homoserine O-succinyltransferase/O-acetyltransferase: E05_25130.
Taurine => Sulfite. Taurine + 2-Oxoglutarate + Oxygen <=> Sulfite + Aminoacetaldehyde + Succinate + CO2 (R05320, EC 1.14.11.17). Catalysed by taurine dioxygenase: E05_40930.
Alkanesulfonate => Sulfite. Alkanesulfonate + Reduced FMN + Oxygen <=> Aldehyde + FMN + Sulfite + H2O (R07210, EC 1.14.14.5). Catalysed by FMN reductase: E05_10930.
Dimethyl sulfone => Methanesulfonic acid. Dimethyl sulfone + 2 Reduced FMN + 2 Oxygen <=> Methanesulfonic acid + Formaldehyde + 2 FMN + 2 H2O (R10203, EC 1.14.14.35). Catalysed by dimethylsulfone monooxygenase: E05_04150.
Methanesulfonic acid => Sulfite. Methanesulfonic acid + Reduced FMN + Oxygen <=> FMN + Sulfite + H2O + Formaldehyde (R10206, EC 1.14.14.34, 1.14.14.5). Catalysed by FMN reductase: E05_10930.

[Other genes on the map]
E05_25570: sulfate/thiosulfate transport system ATP-binding protein [K02045; EC 7.3.2.3]
cysU (E05_25590): sulfate/thiosulfate transport system permease protein [K02046]
cysW (E05_25580): sulfate/thiosulfate transport system permease protein [K02047]
E05_25610: sulfate/thiosulfate transport system substrate-binding protein [K02048]
E05_40960: taurine transport system ATP-binding protein [K10831; EC 7.6.2.7]
E05_40970: taurine transport system substrate-binding protein [K15551]
E05_40950: taurine transport system permease protein [K15552]
E05_10880: sulfonate transport system permease protein [K15554]
E05_10870: sulfonate transport system ATP-binding protein [K15555; EC 7.6.2.14]
sbp (E05_31790): sulfate/thiosulfate transport system substrate-binding protein [K23163]

Name of this pathway: Sulfur metabolism - Plautia stali symbiont
KEGG pathway psts00920
Class: Metabolism > Energy metabolism

[Modules complete in this genome]
Cysteine biosynthesis, serine => cysteine (M00021)
Assimilatory sulfate reduction, sulfate => H2S (M00176)
